Organism: Butyrivibrio fibrisolvens. Proteins placed by automatic annotation (unreviewed entries).

Other members. Genes: CPT75_03145 (A0A317FWX3)

Pathway: glycosylphosphatidylinositol-anchor biosynthesis (glycolipid biosynthesis) in Butyrivibrio fibrisolvens.
